Lipopolysaccharide Biosynthesis / Recycling in Dendrosporobacter quercicolus DSM 1736
Subsystem of EMBL GEMs Dendrosporobacter quercicolus DSM 1736, a genome-scale metabolic model of Dendrosporobacter quercicolus DSM 1736. It holds 55 reactions and 20 genes.
The model file names no subsystems; reactions are grouped by the subsystem or pathway that their identifiers have in BiGG, VMH, KEGG or MetaCyc, so a group may be only a fragment of its pathway.

1. 3-deoxy -D-manno-octulosonic -acid 8-phosphate synthase (KDOPS), EC 2.5.1.55
   D-Arabinose 5-phosphate + H2O + Phosphoenolpyruvate => 3-Deoxy-D-manno-octulosonate 8-phosphate + Phosphate  (cytosol)
   Genes: WP_092074235.1

2. 3-deoxy-manno-octulosonate-8-phosphatase (KDOPP), EC 3.1.3.45
   H2O + 3-Deoxy-D-manno-octulosonate 8-phosphate => 3-Deoxy-D-manno-2-octulosonate + Phosphate  (cytosol)
   Genes: WP_092074237.1

3. 3-deoxy-manno-octulosonate cytidylyltransferase (KDOCT2), EC 2.7.7.38
   CTP + 3-Deoxy-D-manno-2-octulosonate => CMP-3-deoxy-D-manno-octulosonate + Diphosphate  (cytosol)
   Genes: WP_092074234.1

4. 3-deoxy-D-manno-octulosonic acid transferase (MOAT), EC 2.4.99.12
   CMP-3-deoxy-D-manno-octulosonate + 2,3,2'3'-Tetrakis(beta-hydroxymyristoyl)-D-glucosaminyl-1,6-beta-D-glucosamine 1,4'-bisphosphate => CMP + H+ + KDO-lipid IV(A)  (cytosol)
   Genes: WP_092074233.1

5. 3-deoxy-D-manno-octulosonic acid transferase (MOAT2), EC 2.4.99.13
   CMP-3-deoxy-D-manno-octulosonate + KDO-lipid IV(A) => CMP + H+ + KDO(2)-lipid IV(A)  (cytosol)
   Genes: WP_092074233.1

6. Endotoxin Synthesis (lauroyl transferase) (EDTXS1), EC 2.3.1.241
   Dodecanoyl-ACP (n-C12:0ACP) + KDO(2)-lipid IV(A) => Acyl carrier protein + KDO(2)-lipid IV(A) with laurate  (cytosol)
   Genes: WP_092071102.1

7. UDP-N-acetylglucosamine acyltransferase (UAGAAT), EC 2.3.1.129
   (R)-3-Hydroxytetradecanoyl-[acyl-carrier protein] + UDP-N-acetyl-D-glucosamine <=> Acyl carrier protein + UDP-3-O-(3-hydroxytetradecanoyl)-N-acetylglucosamine  (cytosol)
   Genes: WP_092072455.1 or WP_092074366.1

8. UDP-2-N-acetylglucose-2,3-diamine acyltransferase (UAGAATN)
   (R)-3-Hydroxytetradecanoyl-[acyl-carrier protein] + UDP-2-N-acetylglucose-2,3-diamine <=> Acyl carrier protein + H+ + UDP-3-N-(3-hydroxytetradecanoyl)-2-N-acetylglucosediamine  (cytosol)
   Genes: WP_092074366.1

9. UDP-3-N-2-N-acetylglucosediamine deacetylase (UHGADAN)
   H2O + UDP-3-N-(3-hydroxytetradecanoyl)-2-N-acetylglucosediamine => Acetate + UDP-3-N-(3-hydroxytetradecanoyl)-glucose-2,3-diamine  (cytosol)

10. UDP-3-N-(3-hydroxymyristoyl)glucosediamine 2-N-acyltransferase (U23GAATN)
   (R)-3-Hydroxytetradecanoyl-[acyl-carrier protein] + UDP-3-N-(3-hydroxytetradecanoyl)-glucose-2,3-diamine => Acyl carrier protein + H+ + UDP-2,3-bis(3-hydroxytetradecanoyl)glucosediamine  (cytosol)
   Genes: WP_092071097.1

11. Lipid A disaccaride synthase (glucosediaminyl) (LPADSSN)
   2,3-Bis(3-hydroxytetradecanoyl)-beta-D-glucosediamine 1-phosphate + UDP-2,3-bis(3-hydroxytetradecanoyl)glucosediamine => H+ + UDP + Lipid A Disaccharide (glucosediaminyl)  (cytosol)
   Genes: WP_092074231.1

12. Tetraacyldisaccharide 4'kinase (glucosediaminyl) (TDSKN)
   ATP + Lipid A Disaccharide (glucosediaminyl) => ADP + H+ + 2,3,2'3'-Tetrakis(beta-hydroxymyristoyl)-D-glucosaminyl-1,6-beta-D-glucosediaminyl 1,4'-bisphosphate  (cytosol)

13. 3-deoxy-D-manno-octulosonic acid transferase (glucosediaminyl) (MOATN)
   CMP-3-deoxy-D-manno-octulosonate + 2,3,2'3'-Tetrakis(beta-hydroxymyristoyl)-D-glucosaminyl-1,6-beta-D-glucosediaminyl 1,4'-bisphosphate => CMP + H+ + KDO-lipid IV(A) (glucosediaminyl)  (cytosol)
   Genes: WP_092074233.1

14. 3-deoxy-D-manno-octulosonic acid transferase (glucosediaminyl) (MOAT2N)
   CMP-3-deoxy-D-manno-octulosonate + KDO-lipid IV(A) (glucosediaminyl) => CMP + H+ + KDO(2)-lipid IV(A) (glucosediaminyl)  (cytosol)
   Genes: WP_092074233.1

15. Endotoxin Synthesis (lauroyl transferase) (glucosediaminyl) (EDTXS1N)
   Dodecanoyl-ACP (n-C12:0ACP) + KDO(2)-lipid IV(A) (glucosediaminyl) => Acyl carrier protein + KDO(2)-lipid IV(A) with laurate (glucosediaminyl)  (cytosol)
   Genes: WP_092071102.1

16. Endotoxin Synthesis (myristoyl transferase) (glucosediaminyl) (EDTXS2N)
   Myristoyl-ACP (n-C14:0ACP) + KDO(2)-lipid IV(A) with laurate (glucosediaminyl) => Acyl carrier protein + KDO(2)-lipid (A) (glucosediaminyl)  (cytosol)

17. Heptosyltransferase I (LPS core synthesis) (glucosediaminyl) (HEPT1N)
   ADP-L-glycero-D-manno-heptose + KDO(2)-lipid (A) (glucosediaminyl) => ADP + H+ + Heptosyl-kdo2-lipidA (glucosediaminyl)  (cytosol)
   Genes: WP_092074253.1

18. Heptosyltransferase II (LPS core synthesis) (glucosediaminyl) (HEPT2N)
   ADP-L-glycero-D-manno-heptose + Heptosyl-kdo2-lipidA (glucosediaminyl) => ADP + H+ + Heptosyl-heptosyl-kdo2-lipidA (glucosediaminyl)  (cytosol)
   Genes: WP_092074253.1

19. Glucosyltransferase (LPS core synthesis) (glucosediamine) (glucosyl-(1->4Hep1)-heptosyl-(1->3)-heptosyl-(1->5)-kdo2-lipidA) (GLCTR4N)
   UDPglucose + Heptosyl-heptosyl-kdo2-lipidA (glucosediaminyl) => H+ + UDP + Glucosyl-heptosyl-heptosyl-kdo2-lipidA (glucosediamine)  (cytosol)
   Genes: WP_092075143.1

20. Heptosyltransferase (LPS core synthesis) (glucosediamine) (heptosyl-(1->3Hep2)-glucosyl-(1->4Hep1)-heptosyl-(1->3)-heptosyl-(1->5)-kdo2-lipidA) (HEPT5N)
   ADP-L-glycero-D-manno-heptose + Glucosyl-heptosyl-heptosyl-kdo2-lipidA (glucosediamine) => ADP + H+ + Heptosyl-glucosyl-heptosyl-heptosyl-kdo2-lipidA (glucosediamine)  (cytosol)

21. Geobacter metallireucens modelified lipid A transport via ABC system (periplasm) (GM2LIPAabcpp)
   ATP [cytosol] + H2O [cytosol] + Heptosyl-glucosyl-heptosyl-heptosyl-kdo2-lipidA (glucosediamine) [cytosol] => ADP [cytosol] + H+ [cytosol] + Phosphate [cytosol] + Heptosyl-glucosyl-heptosyl-heptosyl-kdo2-lipidA (glucosediamine) [periplasm]
   Genes: WP_092074232.1

22. 4-amino-4-deoxy-L-arabinotransferase (LPS lipid A modification, periplasmic face of membrane)) (LA4NTGM2pp)
   Undecaprenyl phosphate-4-amino-4-deoxy-L-arabinose + Heptosyl-glucosyl-heptosyl-heptosyl-kdo2-lipidA (glucosediamine) => Undecaprenyl phosphate + 4-Amino-4-deoxy-L-arabinose modified core oligosaccharide lipid A (G. metallireducens, variant 2)  (periplasm)
   Genes: WP_092067661.1

23. G. metallireducens core lipid A transport via ABC system (periplasm to extracellular) (GM2LIPAabctex)
   ATP [cytosol] + H2O [cytosol] + 4-Amino-4-deoxy-L-arabinose modified core oligosaccharide lipid A (G. metallireducens, variant 2) [periplasm] => ADP [cytosol] + H+ [cytosol] + Phosphate [cytosol] + 4-Amino-4-deoxy-L-arabinose modified core oligosaccharide lipid A (G. metallireducens, variant 2) [extracellular space]

24. Undecaprenyl phosphate transport (cytoplasm to periplasm) (UDCPPtppi)
   Undecaprenyl phosphate [periplasm] => Undecaprenyl phosphate [cytosol]

25. Galactosyltransferase LPS O antigen biosynthesis (OGLT)
   Undecaprenyl phosphate + UDPgalactose => UMP + Undecaprenyl-diphosphate-galactose  (cytosol)

26. Rhamnosyl transferase LPS O antigen biosynthesis (ORLT)
   DTDP-L-rhamnose + Undecaprenyl-diphosphate-galactose => DTDP + H+ + Undecaprenyl-diphosphate-galactose-rhamnose  (cytosol)

27. Mannosyl transferase LPS O antigen biosynthesis (OMLT)
   GDP-D-mannose + Undecaprenyl-diphosphate-galactose-rhamnose => GDP + H+ + Undecaprenyl-diphosphate-galactose-rhamnose-mannose  (cytosol)

28. Abequosyl transferase LPS O antigen biosynthesis (OALT)
   Undecaprenyl-diphosphate-galactose-rhamnose-mannose + CDP-abequose => CDP + H+ + Undecaprenyl diphosphate galactose-rhamnose-mannose-abequose  (cytosol)

29. UDP-N-2,N-3-di-(3-hydroxyacyl)glucosediamine pyrophosphatase (USHDN)
   H2O + UDP-2,3-bis(3-hydroxytetradecanoyl)glucosediamine => 2 H+ + UMP + 2,3-Bis(3-hydroxytetradecanoyl)-beta-D-glucosediamine 1-phosphate  (cytosol)

30. UDP-3-O-acetylglucosamine deacetylase (UHGADA), EC 3.5.1.108
   H2O + UDP-3-O-(3-hydroxytetradecanoyl)-N-acetylglucosamine => Acetate + UDP-3-O-(3-hydroxytetradecanoyl)-D-glucosamine  (cytosol)
   Genes: WP_092074229.1

31. UDP-3-O-(3-hydroxymyristoyl)glucosamine acyltransferase (U23GAAT), EC 2.3.1.191
   (R)-3-Hydroxytetradecanoyl-[acyl-carrier protein] + UDP-3-O-(3-hydroxytetradecanoyl)-D-glucosamine => Acyl carrier protein + H+ + UDP-2,3-bis(3-hydroxytetradecanoyl)glucosamine  (cytosol)
   Genes: WP_092071097.1

32. Lipid A disaccaride synthase (LPADSS), EC 2.4.1.182
   2,3-Bis(3-hydroxytetradecanoyl)-beta-D-glucosaminyl 1-phosphate + UDP-2,3-bis(3-hydroxytetradecanoyl)glucosamine => H+ + Lipid A Disaccharide + UDP  (cytosol)
   Genes: WP_092074231.1

33. Tetraacyldisaccharide 4'kinase (TDSK), EC 2.7.1.130
   ATP + Lipid A Disaccharide => ADP + H+ + 2,3,2'3'-Tetrakis(beta-hydroxymyristoyl)-D-glucosaminyl-1,6-beta-D-glucosamine 1,4'-bisphosphate  (cytosol)

34. UDP-sugar hydrolase (USHD), EC 3.6.1.54
   H2O + UDP-2,3-bis(3-hydroxytetradecanoyl)glucosamine => 2 H+ + 2,3-Bis(3-hydroxytetradecanoyl)-beta-D-glucosaminyl 1-phosphate + UMP  (cytosol)

35. Endotoxin Synthesis (myristoyl transferase) (EDTXS2), EC 2.3.1.243
   KDO(2)-lipid IV(A) with laurate + Myristoyl-ACP (n-C14:0ACP) => Acyl carrier protein + KDO(2)-lipid (A)  (cytosol)

36. Heptosyltransferase I (LPS core synthesis) (HEPT1), EC 2.4
   ADP-L-glycero-D-manno-heptose + KDO(2)-lipid (A) => ADP + H+ + Heptosyl-kdo2-lipidA  (cytosol)
   Genes: WP_092074253.1

37. Heptosyltransferase II (LPS core synthesis) (HEPT2), EC 2
   ADP-L-glycero-D-manno-heptose + Heptosyl-kdo2-lipidA => ADP + H+ + Heptosyl-heptosyl-kdo2-lipidA  (cytosol)
   Genes: WP_092074253.1

38. Glucosyltransferase (LPS core synthesis) (glucosyl-(1->4Hep1)-heptosyl-(1->3)-heptosyl-(1->5)-kdo2-lipidA) (GLCTR4)
   Heptosyl-heptosyl-kdo2-lipidA + UDPglucose => H+ + UDP + Glucosyl-heptosyl-heptosyl-kdo2-lipidA  (cytosol)
   Genes: WP_092075143.1

39. Heptosyltransferase (LPS core synthesis) (heptosyl-(1->3Hep2)-glucosyl-(1->4Hep1)-heptosyl-(1->3)-heptosyl-(1->5)-kdo2-lipidA) (HEPT5)
   ADP-L-glycero-D-manno-heptose + Glucosyl-heptosyl-heptosyl-kdo2-lipidA => ADP + H+ + Heptosyl-glucosyl-heptosyl-heptosyl-kdo2-lipidA  (cytosol)

40. Geobacter metallireucens modelified lipid A transport via ABC system (periplasm) (GM1LIPAabcpp)
   ATP [cytosol] + H2O [cytosol] + Heptosyl-glucosyl-heptosyl-heptosyl-kdo2-lipidA [cytosol] => ADP [cytosol] + H+ [cytosol] + Phosphate [cytosol] + Heptosyl-glucosyl-heptosyl-heptosyl-kdo2-lipidA [periplasm]
   Genes: WP_092074232.1

41. 4-amino-4-deoxy-L-arabinotransferase (LPS lipid A modification, periplasmic face of membrane)) (LA4NTGM1pp)
   Undecaprenyl phosphate-4-amino-4-deoxy-L-arabinose + Heptosyl-glucosyl-heptosyl-heptosyl-kdo2-lipidA => Undecaprenyl phosphate + 4-Amino-4-deoxy-L-arabinose modified core oligosaccharide lipid A (G. metallireducens, variant 1)  (periplasm)
   Genes: WP_092067661.1

42. G. metallireducens core lipid A transport via ABC system (periplasm to extracellular) (GM1LIPAabctex)
   ATP [cytosol] + H2O [cytosol] + 4-Amino-4-deoxy-L-arabinose modified core oligosaccharide lipid A (G. metallireducens, variant 1) [periplasm] => ADP [cytosol] + H+ [cytosol] + Phosphate [cytosol] + 4-Amino-4-deoxy-L-arabinose modified core oligosaccharide lipid A (G. metallireducens, variant 1) [extracellular space]

43. Lipid A transport via ABC system (periplasm) (LIPAabcpp)
   ATP [cytosol] + H2O [cytosol] + KDO(2)-lipid (A) [cytosol] => ADP [cytosol] + H+ [cytosol] + Phosphate [cytosol] + KDO(2)-lipid (A) [periplasm]
   Genes: WP_092074232.1 or WP_092074460.1

44. Phosphoethanolamine transferase (c-C16:1) (PETNT181pp)
   KDO(2)-lipid (A) + Phosphatidylethanolamine (dioctadec-11-enoyl, n-C18:1) => 1,2-Diacyl-sn-glycerol (dioctadec-11-enoyl, n-C18:1) + Phosphoethanolamine KDO(2)-lipid (A)  (periplasm)

45. Phosphoethanolamine lipid A transport via ABC system (periplasm to extracellular) (ENLIPAabctex)
   ATP [cytosol] + H2O [cytosol] + Phosphoethanolamine KDO(2)-lipid (A) [periplasm] => ADP [cytosol] + H+ [cytosol] + Phosphate [cytosol] + Phosphoethanolamine KDO(2)-lipid (A) [extracellular space]

46. Sedoheptulose 7-phosphate isomerase (S7PI), EC 5.3.1.28
   Sedoheptulose 7-phosphate => D-Glycero-D-manno-heptose 7-phosphate  (cytosol)
   Genes: WP_092074227.1

47. D-glycero-D-manno-heptose 7-phosphate kinase (GMHEPK)
   ATP + D-Glycero-D-manno-heptose 7-phosphate => ADP + D-Glycero-D-manno-heptose 1,7-bisphosphate + H+  (cytosol)
   Genes: WP_092073359.1 or WP_092074251.1 or WP_092074252.1

48. D-glycero-D-manno-heptose 1,7-bisphosphate phosphatase (GMHEPPA)
   D-Glycero-D-manno-heptose 1,7-bisphosphate + H2O => D-Glycero-D-manno-heptose 1-phosphate + Phosphate  (cytosol)

49. D-glycero-D-manno-hepose 1-phosphate adenyltransferase (GMHEPAT), EC 2.7.7.70
   ATP + D-Glycero-D-manno-heptose 1-phosphate + H+ => ADP-D-glycero-D-manno-heptose + Diphosphate  (cytosol)
   Genes: WP_092073359.1 or WP_092074251.1 or WP_092074252.1

50. ADP-D-glycero-D-manno-heptose epimerase (AGMHE), EC 5.1.3.20
   ADP-D-glycero-D-manno-heptose => ADP-L-glycero-D-manno-heptose  (cytosol)

51. UDP-N-acetylglucosamine 3-dehydrogenase, NAD-dependent (UACGAMDH)
   NAD+ + UDP-N-acetyl-D-glucosamine <=> H+ + NADH + UDP-2-acetamido-2-deoxy-alpha-D-ribo-hexopyranos-3-ulose  (cytosol)

52. UDP-2-acetamido-2-deoxy-alpha-D-ribo-hexopyranos-3-ulose 3-aminotransferase (UACGAMOAT)
   L-Glutamate + UDP-2-acetamido-2-deoxy-alpha-D-ribo-hexopyranos-3-ulose <=> 2-Oxoglutarate + UDP-2-N-acetylglucose-2,3-diamine  (cytosol)

53. UDP-4''-ketopentose:UDP-4-amino-4-deoxy-L-arabinose aminotransferase (UDPKAAT), EC 2.6.1.87
   L-Glutamate + UDP-4-keto-pyranose <=> 2-Oxoglutarate + Uridine 5''-diphospho-{beta}-4-deoxy-4-amino-L-arabinose  (cytosol)
   Genes: WP_092074317.1

54. UDP-glucuronate C-4'' decarboxylase (UDPGDC), EC 1.1.1.305
   NAD+ + UDP-D-glucuronate => CO2 + NADH + UDP-4-keto-pyranose  (cytosol)

55. Transport (cytoplasm to periplasm) (ULA4Ntppi)
   Undecaprenyl phosphate-4-amino-4-deoxy-L-arabinose [cytosol] => Undecaprenyl phosphate-4-amino-4-deoxy-L-arabinose [periplasm]